Phenylalanine, tyrosine and tryptophan biosynthesis in Holdemania filiformis (metagenomic species pangenome msp_1556)
Subsystem of Gut microbiome atlas model msp_1556, a genome-scale metabolic model of Holdemania filiformis (metagenomic species pangenome msp_1556). It holds 9 reactions.
The model file names no subsystems; reactions are grouped by the subsystem or pathway that their identifiers have in BiGG, VMH, KEGG or MetaCyc, so a group may be only a fragment of its pathway.

- Anthranilate + PRPP => PPi + N-5-phosphoribosyl-anthranilate in the cytosol. N-(5-Phospho-D-ribosyl)anthranilate:pyrophosphate (EC 2.4.2.18), no gene assigned.
- Oxaloacetate + Pretyrosine <=> L-Aspartate + Prephenate in the cytosol. L-Aspartate:2-oxoglutarate aminotransferase (EC 2.6.1.57, 2.6.1.78), no gene assigned.
- NAD + Prephenate => NADH + CO2 + p-hydroxyphenylpyruvate in the cytosol. Prephenate:NAD+ oxidoreductase(decarboxylating) (EC 1.3.1.12, 1.3.1.43, 1.3.1.52), no gene assigned.
- H2O + Phosphoenolpyruvate + D-Erythrose4-phosphate => Phosphate + H+ + DAHP in the cytosol. Phosphoenolpyruvate:D-erythrose-4-phosphate (EC 2.5.1.54, 4.1.2.15), no gene assigned.
- DAHP => Phosphate + H+ + 5-Dehydroquinate in the cytosol. 2-Dehydro-3-deoxy-D-arabino-heptonate 7-phosphate phosphate-lyase (EC 4.2.3.4, 4.6.1.3), no gene assigned.
- ATP + Shikimate => ADP + 3-phosphoshikimate in the cytosol. ATP:shikimate 3-phosphotransferase (EC 2.7.1.71), no gene assigned.
- Phosphoenolpyruvate + 3-phosphoshikimate <=> Phosphate + H+ + 5-O--1-Carboxyvinyl-3-phosphoshikimate in the cytosol. Phosphoenolpyruvate:3-phosphoshikimate (EC 2.5.1.19), no gene assigned.
- 5-O--1-Carboxyvinyl-3-phosphoshikimate => Phosphate + H+ + Chorismate in the cytosol. 5-O-(1-Carboxyvinyl)-3-phosphoshikimate phosphate-lyase (EC 4.2.3.5), no gene assigned.
- Chorismate => Prephenate in the cytosol. Chorismate pyruvatemutase (EC 5.4.99.5), no gene assigned.